AGORA2 Megamonas funiformis YIT 11815: Pyrimidine synthesis
Organism: Megamonas funiformis YIT 11815
12 reactions and 14 genes.
Reactions are grouped by the subsystem they have in other AGORA2 strains.

reaction | equation | compartment | EC | gene rule | PMID
Carbamoyl-Phosphate Synthase (Glutamine-Hydrolysing) | 2 ATP + L-glutamine + H2O + Bicarbonate → 2 ADP + Carbamoyl phosphate + L-glutamate + 2 H+ + phosphate | cytoplasm | 6.3.5.5 | 742816.3.2248_4.peg or 742816.3.2249_1.peg | -
aspartate carbamoyltransferase | L-aspartate + Carbamoyl phosphate → N-Carbamoyl-L-aspartate + H+ + phosphate | cytoplasm | 2.1.3.2 | 742816.3.2246_5.peg | -
Dihydroorotase | (S)-dihydroorotate + H2O ⇌ N-Carbamoyl-L-aspartate + H+ | cytoplasm | 3.5.2.3 | 742816.3.1123_6.peg or 742816.3.2247_6.peg | -
CTP Synthase (Glutamine) | ATP + L-glutamine + H2O + UTP → ADP + CTP + L-glutamate + 2 H+ + phosphate | cytoplasm | 6.3.4.2 | 742816.3.1307_19.peg | -
Fumarate dependent DHORD | (S)-dihydroorotate + Fumarate → Orotate + Succinate | cytoplasm | 1.3.98.1 | 742816.3.1120_9.peg or 742816.3.1121_8.peg | -
Orotidine-5-phosphate pyrophosphate phosphoribosyltransferase | Orotate + 5-Phospho-alpha-D-ribose 1-diphosphate → Orotidine 5-phosphate + Diphosphate | cytoplasm | 2.4.2.10 | 742816.3.2251_13.peg | -
Orotidine-5-Phosphate Decarboxylase | H+ + Orotidine 5-phosphate → CO2 + UMP | cytoplasm | 4.1.1.23 | 742816.3.2250_14.peg | -
thymidine kinase GTPThymidine | GTP + Thymidine → dTMP + GDP + H+ | cytoplasm | 2.7.1.21 | - | -
Uridine Kinase (ATP:Uridine) | ATP + Uridine → ADP + H+ + UMP | cytoplasm | 2.7.1.213, 2.7.1.48 | g.27486.CDS.483 | -
uridine kinase (GTP:Uridine) | GTP + Uridine → GDP + H+ + UMP | cytoplasm | 2.7.1.48 | g.27486.CDS.483 | -
uridine kinase (ITP:Uridine) | ITP(3-) + Uridine → H+ + IDP(3-) + UMP | cytoplasm | 2.7.1.48 | g.27486.CDS.483 | -
yUMP synthetase | alpha-D-Ribose 5-phosphate + uracil ⇌ H2O + Pseudouridine 5-phosphate | cytoplasm | 4.2.1.70 | (g.27486.CDS.1214 and g.27486.CDS.428) or unknown genes and g.27486.CDS.473 and unknown gene) | -